AMP biosynthesis via salvage pathway in Paramagnetospirillum marisnigri

Class: Purine metabolism. Proteins placed by automatic annotation (unreviewed entries).

Sub-pathway: AMP from ADP
Step 1 of 1: adenylate kinase (EC 2.7.4.3). Genes: adk (A6A04_13115, A0A178MV13)
  AMP + ATP = 2 ADP [RHEA:12973]
